MapMan bin: RNA biosynthesis > organelle machinery > RNA polymerase activities > plastid-encoded RNA polymerase (PEP) complex > essential co-factor components > component PAP3/TAC10
Species: Zea mays
Database: MapMan bin assignment (MapMan store resource 537)
Identifier: 15.6.1.2.2.3
Parent bin: RNA biosynthesis > organelle machinery > RNA polymerase activities > plastid-encoded RNA polymerase (PEP) complex > essential co-factor components

Genes assigned to this bin (1):
- LOC100382312 (Protein PLASTID TRANSCRIPTIONALLY ACTIVE 10)
